Protein export - Liquorilactobacillus mali
KEGG pathway lmal03060
Organism: Liquorilactobacillus mali (Prokaryotes > Bacteria > Bacilli > Liquorilactobacillus)
Projected from a reference pathway through KEGG orthologs, so not all of it need apply to this organism.
Only part of this genome's gene assignments is listed here.
Class: Genetic Information Processing > Folding, sorting and degradation

Genes
  ffs (LM596_03030): signal recognition particle 4.5S RNA [K01983]
  secA (LM596_03190): preprotein translocase subunit SecA [K03070; EC 7.4.2.8]
  secE (LM596_02960): preprotein translocase subunit SecE [K03073]
  secG (LM596_03435): preprotein translocase subunit SecG [K03075]
  secY (LM596_01860): preprotein translocase subunit SecY [K03076]
  lepB (LM596_06090): signal peptidase I [K03100; EC 3.4.21.89]
  lepB (LM596_06240): signal peptidase I [K03100; EC 3.4.21.89]
  lepB (LM596_10815): signal peptidase I [K03100; EC 3.4.21.89]
  LM596_04165: signal peptidase II [K03101; EC 3.4.23.36]
  LM596_07745: signal recognition particle protein [K03106; EC 3.6.5.4]
  ftsY (LM596_07755): fused signal recognition particle receptor [K03110]
  yajC (LM596_03835): preprotein translocase subunit YajC [K03210]
  yidC (LM596_05090): YidC/Oxa1 family membrane protein insertase [K03217]
  yidC (LM596_12130): YidC/Oxa1 family membrane protein insertase [K03217]
